Mannose type O-glycan biosynthesis - Octopus sinensis (East Asian common octopus)
KEGG pathway osn00515
Organism: Octopus sinensis (East Asian common octopus) (Eukaryotes > Animals > other Protostomes > Mollusks)
Projected from a reference pathway through KEGG orthologs, so not all of it need apply to this organism.
Class: Metabolism > Glycan biosynthesis and metabolism

## O-glycan biosynthesis, mannose type (core M3) (module M00872, partly present)
1) Dolichyl phosphate D-mannose + [Protein]-L-serine => (Man)1 (Ser/Thr)1. Dolichyl phosphate D-mannose + [Protein]-L-serine <=> Dolichyl phosphate + G13027 (R07620, EC 2.4.1.109). Catalysed by dolichyl-phosphate-mannose-protein mannosyltransferase: 115215627, 115223259.
2) (Man)1 (Ser/Thr)1 => (GlcNAc)1 (Man)1 (Ser/Thr)1. UDP-N-acetyl-D-glucosamine + G13027 <=> UDP + G13087 (R11407, EC 2.4.1.312). Catalysed by protein O-mannose beta-1,4-N-acetylglucosaminyltransferase: 115211636.
3) (GlcNAc)1 (Man)1 (Ser/Thr)1 => O-mannose core M3. Reaction R12292. No gene is listed for this step.
4) O-mannose core M3 => Phospho-core M3. O-mannose core M3 + ATP <=> Phospho-core M3 + ADP (R12293, EC 2.7.1.183). Catalysed by glycoprotein-mannosyl O6-kinase: 115219475.
5) New starting compound: CTP + D-Ribitol 5-phosphate => CDP-ribitol. CTP + D-Ribitol 5-phosphate <=> Diphosphate + CDP-ribitol (R02921, EC 2.7.7.40). Catalysed by D-ribitol-5-phosphate cytidylyltransferase: 115210345, 115210488.
6) CDP-ribitol + Phospho-core M3 => (GalNAc)1 (GlcNAc)1 (Man)1 (Rib-ol)1 (P)2 (Ser/Thr)1. Phospho-core M3 + CDP-ribitol <=> G13093 + CMP (R12294, EC 2.7.8.-). Catalysed by fukutin: 115223457.
7) (GalNAc)1 (GlcNAc)1 (Man)1 (Rib-ol)1 (P)2 (Ser/Thr)1 => (GalNAc)1 (GlcNAc)1 (Man)1 (Rib-ol)2 (P)3 (Ser/Thr)1. G13093 + CDP-ribitol <=> G13094 + CMP (R12295, EC 2.7.8.-). Catalysed by fukutin-related protein: 115232579.
8) (GalNAc)1 (GlcNAc)1 (Man)1 (Rib-ol)2 (P)3 (Ser/Thr)1 => (GalNAc)1 (GlcNAc)1 (Man)1 (Rib-ol)2 (Xyl)1 (P)3 (Ser/Thr)1. UDP-D-xylose + G13094 <=> UDP + G13095 (R12244, EC 2.4.2.61). Catalysed by alpha-dystroglycan beta1,4-xylosyltransferase: 115216551.
9) (GalNAc)1 (GlcNAc)1 (Man)1 (Rib-ol)2 (Xyl)1 (P)3 (Ser/Thr)1 => (GalNAc)1 (GlcA)1 (GlcNAc)1 (Man)1 (Rib-ol)2 (Xyl)1 (P)3 (Ser/Thr)1. G13095 + UDP-D-glucuronate <=> G13096 + UDP (R12296, EC 2.4.1.-). Catalysed by beta-1,4-glucuronyltransferase 1: 115215863.
10) (GalNAc)1 (GlcA)1 (GlcNAc)1 (Man)1 (Rib-ol)2 (Xyl)1 (P)3 (Ser/Thr)1 => (GalNAc)1 (GlcA)1 (GlcNAc)1 (Man)1 (Rib-ol)2 (Xyl)2 (P)3 (Ser/Thr)1. G13096 + UDP-D-xylose <=> G13097 + UDP (R12297, EC 2.4.2.-). Catalysed by glycosyltransferase-like protein LARGE: 115213840.
11) (GalNAc)1 (GlcA)1 (GlcNAc)1 (Man)1 (Rib-ol)2 (Xyl)2 (P)3 (Ser/Thr)1 => (GalNAc)1 (GlcA)2 (GlcNAc)1 (Man)1 (Rib-ol)2 (Xyl)2 (P)3 (Ser/Thr)1. G13097 + UDP-D-glucuronate <=> G13098 + UDP (R12298, EC 2.4.1.-). Catalysed by glycosyltransferase-like protein LARGE: 115213840.

## Further reactions
* (Man)1 (Ser/Thr)1 => (GlcNAc)1 (Man)1 (Ser/Thr)1. UDP-N-acetyl-D-glucosamine + G13027 <=> UDP + G13026 (R07619, EC 2.4.1.-). Catalysed by beta-1,2-N-acetylglucosaminyltransferase: 115222117.

## Other genes on the map
* 115215880: beta-1,4-galactosyltransferase 3-like isoform X2 [K07968; EC 2.4.1.90, 2.4.1.38, 2.4.1.-]
